UDP-N-acetyl-alpha-D-glucosamine biosynthesis in Coprinopsis marcescibilis

Class: Nucleotide-sugar biosynthesis. Proteins placed by automatic annotation (unreviewed entries).

Sub-pathway: N-acetyl-alpha-D-glucosamine 1-phosphate from alpha-D-glucosamine 6-phosphate (route I)
Step 1 of 2: glucosamine-phosphate N-acetyltransferase (EC 2.3.1.4). Genes: FA15DRAFT_640871 (A0A5C3KV77)
  D-glucosamine 6-phosphate + acetyl-CoA = N-acetyl-D-glucosamine 6-phosphate + CoA + H(+) [RHEA:10292]
Step 2 of 2: phosphoacetylglucosamine mutase (EC 5.4.2.3). Genes: FA15DRAFT_673749 (A0A5C3KJ40)
  N-acetyl-alpha-D-glucosamine 1-phosphate = N-acetyl-D-glucosamine 6-phosphate [RHEA:23804]

Sub-pathway: alpha-D-glucosamine 6-phosphate from D-fructose 6-phosphate
Step 1 of 1: glutamine--fructose-6-phosphate transaminase (isomerizing) (EC 2.6.1.16). Genes: FA15DRAFT_638134 (A0A5C3L0E8)
  D-fructose 6-phosphate + L-glutamine = D-glucosamine 6-phosphate + L-glutamate [RHEA:13237]

Not placed at a step:
Other members. Genes: FA15DRAFT_625534 (A0A5C3KJ95)
